Tetrahydrofolate biosynthesis in Acetobacter lovaniensis

Class: Cofactor biosynthesis. Proteins placed by automatic annotation (unreviewed entries).

Sub-pathway: 2-amino-4-hydroxy-6-hydroxymethyl-7,8-dihydropteridine diphosphate from 7,8-dihydroneopterin triphosphate
Step 3 of 4: dihydroneopterin aldolase (EC 4.1.2.25). Genes: HNR55_002277 (A0A841QGK9)
  7,8-dihydroneopterin = 6-hydroxymethyl-7,8-dihydropterin + glycolaldehyde [RHEA:10540]

Sub-pathway: 7,8-dihydrofolate from 2-amino-4-hydroxy-6-hydroxymethyl-7,8-dihydropteridine diphosphate and 4-aminobenzoate
Step 2 of 2: tetrahydrofolate synthase (EC 6.3.2.17); dihydrofolate synthase (EC 6.3.2.12). Genes: HNR55_002402 (A0A841QH01)
  (6S)-5,6,7,8-tetrahydrofolyl-(gamma-L-Glu)(n) + L-glutamate + ATP = (6S)-5,6,7,8-tetrahydrofolyl-(gamma-L-Glu)(n+1) + ADP + phosphate + H(+) [RHEA:10580]
  7,8-dihydropteroate + L-glutamate + ATP = 7,8-dihydrofolate + ADP + phosphate + H(+) [RHEA:23584]
  (6R)-5,10-methylenetetrahydrofolyl-(gamma-L-Glu)(n) + L-glutamate + ATP = (6R)-5,10-methylenetetrahydrofolyl-(gamma-L-Glu)(n+1) + ADP + phosphate + H(+) [RHEA:51912]
  10-formyltetrahydrofolyl-(gamma-L-Glu)(n) + L-glutamate + ATP = 10-formyltetrahydrofolyl-(gamma-L-Glu)(n+1) + ADP + phosphate + H(+) [RHEA:51904]

Not placed at a step:
Other members. Genes: HNR55_000598 (A0A841QD37)
